# Lipid metabolism > lipid degradation > fatty acid degradation > glyoxylate cycle > isocitrate lyase

Organism: Tripterygium wilfordii
Source: MapMan bin assignment (PLAZA 5.0)

Genes assigned to this bin (2):
- TWI75G0012
- TWI36G0780

Identifier: 5.7.3.6.3
Parent bin: Lipid metabolism > lipid degradation > fatty acid degradation > glyoxylate cycle
